Sphingolipid metabolism in Panthera tigris altaica

Class: Lipid metabolism. Proteins placed by automatic annotation (unreviewed entries).

Member: ceramide glucosyltransferase (EC 2.4.1.80). Genes: UGCG (W6FGX6)
  an N-acylsphing-4-enine + UDP-alpha-D-glucose = a beta-D-glucosyl-(1<->1')-N-acylsphing-4-enine + UDP + H(+) [RHEA:12088]
  UDP-alpha-D-xylose + an N-acylsphing-4-enine = a beta-D-xylosyl-(1<->1')-N-acylsphing-4-enine + UDP + H(+) [RHEA:70243]
  N-(9Z-octadecenoyl)-sphing-4-enine + UDP-alpha-D-xylose = beta-D-xylosyl-(1<->1')-N-(9Z-octadecenoyl)-sphing-4-enine + UDP + H(+) [RHEA:70247]
Member: ceramide glucosyltransferase (EC 2.4.1.80). Genes: ENSPTIG00000011415.1 (A0A8C9JPC7)
  an N-acylsphing-4-enine + UDP-alpha-D-glucose = a beta-D-glucosyl-(1<->1')-N-acylsphing-4-enine + UDP + H(+) [RHEA:12088]
  N-(9Z-octadecenoyl)-sphing-4-enine + UDP-alpha-D-xylose = beta-D-xylosyl-(1<->1')-N-(9Z-octadecenoyl)-sphing-4-enine + UDP + H(+) [RHEA:70247]
  UDP-alpha-D-xylose + an N-acylsphing-4-enine = a beta-D-xylosyl-(1<->1')-N-acylsphing-4-enine + UDP + H(+) [RHEA:70243]
Member: sphingomyelin phosphodiesterase (EC 3.1.4.12). Genes: ENSPTIG00000006728.1 (A0A8C9JHW3)
  a sphingomyelin + H2O = phosphocholine + an N-acylsphing-4-enine + H(+) [RHEA:19253]
  an N-(acyl)-sphingosylphosphocholine + H2O = an N-acyl-sphingoid base + phosphocholine + H(+) [RHEA:45300]
  1-hexadecanoyl-sn-glycero-3-phosphocholine + H2O = 1-hexadecanoyl-sn-glycerol + phosphocholine + H(+) [RHEA:41119]
  1-O-octadecyl-sn-glycero-3-phosphocholine + H2O = 1-O-octadecyl-sn-glycerol + phosphocholine + H(+) [RHEA:39923]
  a sphingosylphosphocholine + H2O = a sphingoid base + phosphocholine + H(+) [RHEA:45296]
  N-(hexadecanoyl)-sphing-4-enine-1-phosphocholine + H2O = N-hexadecanoylsphing-4-enine + phosphocholine + H(+) [RHEA:45644]
  N-(15Z-tetracosenoyl)sphing-4-enine-1-phosphocholine + H2O = N-(15Z-tetracosenoyl)-sphing-4-enine + phosphocholine + H(+) [RHEA:45320]
  N-(tetracosanoyl)-sphing-4-enine-1-phosphocholine + H2O = N-tetracosanoyl-sphing-4-enine + phosphocholine + H(+) [RHEA:45324]
Member: ceramidase (EC 3.5.1.23). Genes: ENSPTIG00000007573.1 (A0A8C9JIL1), ENSPTIG00000009123.1 (A0A8C9JNM6), ACER3 (A0A8C9KJL5)
  an N-acylsphing-4-enine + H2O = sphing-4-enine + a fatty acid [RHEA:20856]
  N-(9Z-octadecenoyl)-sphing-4-enine + H2O = sphing-4-enine + (9Z)-octadecenoate [RHEA:41299]
  an N-acylsphinganine + H2O = sphinganine + a fatty acid [RHEA:33551]
Member: sphingosine N-acyltransferase (EC 2.3.1.24). Genes: ENSPTIG00000000049.1 (A0A8C9IYK3), ENSPTIG00000018998.1 (A0A8C9KQG6)
  sphing-4-enine + a fatty acyl-CoA = an N-acylsphing-4-enine + CoA + H(+) [RHEA:23768]
  sphinganine + octadecanoyl-CoA = N-(octadecanoyl)-sphinganine + CoA + H(+) [RHEA:36547]
  hexacosanoyl-CoA + sphinganine = N-hexacosanoylsphinganine + CoA + H(+) [RHEA:33351]
  eicosanoyl-CoA + sphinganine = N-eicosanoylsphinganine + CoA + H(+) [RHEA:36555]
  tetracosanoyl-CoA + sphinganine = N-tetracosanoylsphinganine + CoA + H(+) [RHEA:33591]
  docosanoyl-CoA + sphinganine = N-docosanoylsphinganine + CoA + H(+) [RHEA:36535]
  sphing-4-enine + octadecanoyl-CoA = N-octadecanoylsphing-4-enine + CoA + H(+) [RHEA:36691]
Member. Genes: ENSPTIG00000010849.1 (A0A8C9JUC7)
  sphinganine + octadecanoyl-CoA = N-(octadecanoyl)-sphinganine + CoA + H(+) [RHEA:36547]
Member: sphingosine N-acyltransferase (EC 2.3.1.24). Genes: ENSPTIG00000000049.1 (A0A8C9J1A3), ENSPTIG00000018998.1 (A0A8C9KGV3)
  sphinganine + octadecanoyl-CoA = N-(octadecanoyl)-sphinganine + CoA + H(+) [RHEA:36547]
  sphing-4-enine + a fatty acyl-CoA = an N-acylsphing-4-enine + CoA + H(+) [RHEA:23768]
  hexacosanoyl-CoA + sphinganine = N-hexacosanoylsphinganine + CoA + H(+) [RHEA:33351]
  eicosanoyl-CoA + sphinganine = N-eicosanoylsphinganine + CoA + H(+) [RHEA:36555]
  tetracosanoyl-CoA + sphinganine = N-tetracosanoylsphinganine + CoA + H(+) [RHEA:33591]
  docosanoyl-CoA + sphinganine = N-docosanoylsphinganine + CoA + H(+) [RHEA:36535]
  sphing-4-enine + octadecanoyl-CoA = N-octadecanoylsphing-4-enine + CoA + H(+) [RHEA:36691]
Member: sphingosine N-acyltransferase (EC 2.3.1.24). Genes: ENSPTIG00000015986.1 (A0A8C9K390), ENSPTIG00000018998.1 (A0A8C9KCM6), ENSPTIG00000017954.1 (A0A8C9KLC4), ENSPTIG00000009121.1 (A0A8C9M4C8)
  sphinganine + octadecanoyl-CoA = N-(octadecanoyl)-sphinganine + CoA + H(+) [RHEA:36547]
  sphing-4-enine + a fatty acyl-CoA = an N-acylsphing-4-enine + CoA + H(+) [RHEA:23768]
  hexacosanoyl-CoA + sphinganine = N-hexacosanoylsphinganine + CoA + H(+) [RHEA:33351]
  eicosanoyl-CoA + sphinganine = N-eicosanoylsphinganine + CoA + H(+) [RHEA:36555]
  docosanoyl-CoA + sphinganine = N-docosanoylsphinganine + CoA + H(+) [RHEA:36535]
  tetracosanoyl-CoA + sphinganine = N-tetracosanoylsphinganine + CoA + H(+) [RHEA:33591]
  sphing-4-enine + octadecanoyl-CoA = N-octadecanoylsphing-4-enine + CoA + H(+) [RHEA:36691]
Member. Genes: ENSPTIG00000011415.1 (A0A8C9JQ51)
  N-(9Z-octadecenoyl)-sphing-4-enine + UDP-alpha-D-xylose = beta-D-xylosyl-(1<->1')-N-(9Z-octadecenoyl)-sphing-4-enine + UDP + H(+) [RHEA:70247]
  UDP-alpha-D-xylose + an N-acylsphing-4-enine = a beta-D-xylosyl-(1<->1')-N-acylsphing-4-enine + UDP + H(+) [RHEA:70243]
Other members. Genes: ENSPTIG00000007176.1 (A0A8C9J9P2)
